# Glutathione metabolism - Nisaea acidiphila
KEGG pathway naci00480
Organism: Nisaea acidiphila (Prokaryotes > Bacteria > Alphaproteobacteria > Nisaea)
The steps and any description are KEGG's general ones. This genome's genes are matched to them by orthology.
Class: Metabolism > Metabolism of other amino acids

Glutathione biosynthesis, glutamate => glutathione (module M00118, complete in this genome)
(1) L-Glutamate => gamma-L-Glutamyl-L-cysteine. ATP + L-Glutamate + L-Cysteine <=> ADP + Orthophosphate + gamma-L-Glutamyl-L-cysteine (R00894, EC 6.3.2.2). Catalysed by glutamate---cysteine ligase: NUH88_09740.
(2) gamma-L-Glutamyl-L-cysteine => Glutathione. ATP + gamma-L-Glutamyl-L-cysteine + Glycine <=> ADP + Orthophosphate + Glutathione (R00497, EC 6.3.2.3). Catalysed by glutathione synthase: gshB (NUH88_10800).

Further reactions
* 5-Oxoproline => L-Glutamate. ATP + 5-Oxoproline + 2 H2O <=> ADP + Orthophosphate + L-Glutamate (R00251, EC 3.5.2.9). Catalysed by 5-oxoprolinase (ATP-hydrolysing) subunit A: NUH88_21045, NUH88_21745.
* NADPH + Glutathione disulfide => NADP+ + Glutathione. 2 Glutathione + NADP+ <=> Glutathione disulfide + NADPH + H+ (R00115, EC 1.8.1.7). Catalysed by glutathione reductase (NADPH): gor (NUH88_19770).
* Glutathione => Glutathione disulfide. Hydrogen peroxide + 2 Glutathione <=> Glutathione disulfide + 2 H2O (R00274, EC 1.11.1.9). Catalysed by glutathione peroxidase: NUH88_19980.
* Glutathione => Cys-Gly + L-Glutamate. Glutathione + H2O <=> Cys-Gly + L-Glutamate (R00494, EC 3.4.19.13). Catalysed by gamma-glutamyltranspeptidase / glutathione hydrolase: ggt (NUH88_02655), NUH88_05850, NUH88_06830, ggt (NUH88_20990).
* Cys-Gly => Glycine + L-Cysteine. Cys-Gly + H2O <=> L-Cysteine + Glycine (R00899, EC 3.4.11.1, 3.4.11.2). Catalysed by leucyl aminopeptidase: NUH88_04470, NUH88_12285; aminopeptidase N: pepN (NUH88_00995).
* Glutathione + L-Amino acid => (5-L-Glutamyl)-L-amino acid + Cys-Gly. Glutathione + L-Amino acid <=> Cys-Gly + (5-L-Glutamyl)-L-amino acid (R01262, EC 2.3.2.2). Catalysed by gamma-glutamyltranspeptidase / glutathione hydrolase: ggt, NUH88_05850, NUH88_06830.
* RX + Glutathione => R-S-Glutathione. RX + Glutathione <=> Halide + R-S-Glutathione (R03522, EC 2.5.1.18). Catalysed by glutathione S-transferase: NUH88_00420, NUH88_03530, NUH88_06335, NUH88_08570, NUH88_12280, NUH88_19795.
* R-S-Glutathione => R-S-Cysteinylglycine + L-Glutamate. R-S-Glutathione + H2O <=> R-S-Cysteinylglycine + L-Glutamate (R03916, EC 2.3.2.2). Catalysed by gamma-glutamyltranspeptidase / glutathione hydrolase: ggt, NUH88_05850, NUH88_06830.
* R-S-Cysteinylglycine => S-Substituted L-cysteine + Glycine. R-S-Cysteinylglycine + H2O <=> S-Substituted L-cysteine + Glycine (R04951, EC 3.4.11.1, 3.4.11.2). Catalysed by leucyl aminopeptidase: NUH88_04470, NUH88_12285; aminopeptidase N: pepN.
* Glutathione <=> Cys-Gly + 5-Oxoproline (R11861, EC 4.3.2.7). Catalysed by glutathione-specific gamma-glutamylcyclotransferase: NUH88_09470, NUH88_12120.
* Glutathione => Glutathione disulfide. 2 Glutathione + ROOH <=> Glutathione disulfide + H2O + ROH (R12578, EC 1.11.1.27). Catalysed by glutaredoxin/glutathione-dependent peroxiredoxin: NUH88_09600.
* NADP+ => NADPH. Isocitrate + NADP+ <=> 2-Oxoglutarate + CO2 + NADPH + H+ (R00267, EC 1.1.1.42). Catalysed by isocitrate dehydrogenase: NUH88_04550.
* L-Ornithine => Putrescine. L-Ornithine <=> Putrescine + CO2 (R00670, EC 4.1.1.17). Catalysed by ornithine decarboxylase: NUH88_06040.
* Putrescine => Spermidine. S-Adenosylmethioninamine + Putrescine <=> 5'-Methylthioadenosine + Spermidine (R01920, EC 2.5.1.16). Catalysed by spermidine synthase: speE (NUH88_12860).
* Cadaverine => Aminopropylcadaverine. S-Adenosylmethioninamine + Cadaverine <=> 5'-Methylthioadenosine + Aminopropylcadaverine (R08359, EC 2.5.1.16). Catalysed by spermidine synthase: speE.

Modules complete in this genome
* Glutathione biosynthesis, glutamate => glutathione (M00118)
